One subsystem of Gut microbiome atlas model msp_0181, a genome-scale metabolic model of unclassified Marvinbryantia (metagenomic species pangenome msp_0181): 6 reactions.
The model file names no subsystems; reactions are grouped by the subsystem or pathway that their identifiers have in BiGG, VMH, KEGG or MetaCyc, so a group may be only a fragment of its pathway.

- H2O + LacCer => beta D-Galactose + Glucocerebroside in the cytosol. beta-D-Galactosyl-1,4-beta-D-glucosylceramide galactohydrolase (EC 3.2.1.23), no gene assigned.
- H2O + Glucocerebroside => D-Glucose + Ceramide in the cytosol. D-Glucosyl-N-acylsphingosine glucohydrolase (EC 3.2.1.45), no gene assigned.
- H2O + GM4 => Neu5Ac + Cerebroside in the cytosol. Acylneuraminyl hydrolase (EC 3.2.1.18), no gene assigned.
- H2O + Sulfatide => Sulfate + H+ + Cerebroside in the cytosol. Sulfatide sulfohydrolase (EC 3.1.6.1, 3.1.6.8), no gene assigned.
- H2O + LacCer => Galactose + Glucocerebroside in the cytosol. beta-D-Galactosyl-1,4-beta-D-glucosylceramide galactohydrolase (EC 3.2.1.23), no gene assigned.
- H2O + Digalactosylceramide => Galactose + Cerebroside in the cytosol. Digalactosylceramide galactohydrolase (EC 3.2.1.22), no gene assigned.

Subsystem: Sphingolipid metabolism